# Protein homeostasis > ubiquitin-proteasome system > ubiquitin-fold protein deconjugation > ubiquitin deconjugation > OTU deubiquitinase activities > deubiquitinase (OTU5)

Organism: Fragaria vesca
Source: MapMan bin assignment (PLAZA 5.0)

Genes assigned to this bin (1):
- FvH4_2g14201

Identifier: 19.2.3.1.2.4
Parent bin: Protein homeostasis > ubiquitin-proteasome system > ubiquitin-fold protein deconjugation > ubiquitin deconjugation > OTU deubiquitinase activities
